Target: HEXA
Organism: Homo sapiens
Evidence: text mining, prediction, high-throughput screens or automatic expansion of pathway diagrams; not curated as such by hand
Identifier: P06865
Protein name: Beta-hexosaminidase subunit alpha

Text-mined or predicted regulation:
1. HIF1A (Hypoxia-inducible factor 1-alpha) regulates transcription of HEXA [HTRIdb, PAZAR, DoRothEA confidence D; PMID 19828020]
2. Transcription factors without a cited paper, each regulates transcription of HEXA: ATF3, NFE2, NR3C1, PAX5, USF1, USF2 [ENCODE-proximal]; CEBPA, CTCF, E2F1, E2F4, EGR1, ETS1, FOXA1, GATA3, HNF4A, RUNX1, SPI1, STAT1, TFAP2C [PAZAR, DoRothEA confidence D]; FOS [ENCODE-proximal, PAZAR, DoRothEA confidence D]; LEF1, NR4A1 [ReMap, DoRothEA confidence D]; MITF [HOCOMOCO, JASPAR, PAZAR, DoRothEA confidence C]; TFAP2A [RegNetwork, TRED, DoRothEA confidence D]